Organism: Ophiobolus disseminans. Proteins placed by automatic annotation (unreviewed entries).

Sub-pathway: 4-aminobenzoate from chorismate
Step 1 of 2: aminodeoxychorismate synthase (EC 2.6.1.85). Genes: CC86DRAFT_382361 (A0A6A6ZZL9)
  chorismate + L-glutamine = 4-amino-4-deoxychorismate + L-glutamate [RHEA:11672]

Sub-pathway: 7,8-dihydrofolate from 2-amino-4-hydroxy-6-hydroxymethyl-7,8-dihydropteridine diphosphate and 4-aminobenzoate
Step 1 of 2: dihydropteroate synthase (EC 2.5.1.15); 2-amino-4-hydroxy-6-hydroxymethyldihydropteridine diphosphokinase (EC 2.7.6.3); dihydroneopterin aldolase (EC 4.1.2.25). Genes: CC86DRAFT_297068 (A0A6A6ZT47)
  (7,8-dihydropterin-6-yl)methyl diphosphate + 4-aminobenzoate = 7,8-dihydropteroate + diphosphate [RHEA:19949]
  6-hydroxymethyl-7,8-dihydropterin + ATP = (7,8-dihydropterin-6-yl)methyl diphosphate + AMP + H(+) [RHEA:11412]
  7,8-dihydroneopterin = 6-hydroxymethyl-7,8-dihydropterin + glycolaldehyde [RHEA:10540]

Not placed at a step:
Other members. Genes: CC86DRAFT_375166 (A0A6A6ZEL0), CC86DRAFT_298832 (A0A6A6ZSL5)

Pathway: tetrahydrofolate biosynthesis (cofactor biosynthesis) in Ophiobolus disseminans.
